L-valine biosynthesis in Phytomonospora endophytica

Class: Amino-acid biosynthesis. Proteins placed by automatic annotation (unreviewed entries).

Sub-pathway: L-valine from pyruvate
Step 1 of 4: acetolactate synthase (EC 2.2.1.6). Genes: HNR73_002442 (A0A841FLB0), HNR73_002443 (A0A841FPU8)
  2 pyruvate + H(+) = (2S)-2-acetolactate + CO2 [RHEA:25249]
Step 2 of 4: ketol-acid reductoisomerase (NADP(+)) (EC 1.1.1.86); ketol-acid reductoisomerase [NAD(P)(+)] (EC 1.1.1.383). Genes: ilvC (HNR73_002444, A0A841FRK6)
  (2R)-2,3-dihydroxy-3-methylbutanoate + NADP(+) = (2S)-2-acetolactate + NADPH + H(+) [RHEA:22068]
  (2R,3R)-2,3-dihydroxy-3-methylpentanoate + NADP(+) = (S)-2-ethyl-2-hydroxy-3-oxobutanoate + NADPH + H(+) [RHEA:13493]
Step 3 of 4: dihydroxy-acid dehydratase (EC 4.2.1.9). Genes: ilvD (HNR73_002437, A0A841FHZ5)
  (2R,3R)-2,3-dihydroxy-3-methylpentanoate = (S)-3-methyl-2-oxopentanoate + H2O [RHEA:27694]
  (2R)-2,3-dihydroxy-3-methylbutanoate = 3-methyl-2-oxobutanoate + H2O [RHEA:24809]
Step 4 of 4: branched-chain-amino-acid transaminase (EC 2.6.1.42). Genes: HNR73_002473 (A0A841FPX8)
  L-leucine + 2-oxoglutarate = 4-methyl-2-oxopentanoate + L-glutamate [RHEA:18321]
  L-valine + 2-oxoglutarate = 3-methyl-2-oxobutanoate + L-glutamate [RHEA:24813]
  L-isoleucine + 2-oxoglutarate = (S)-3-methyl-2-oxopentanoate + L-glutamate [RHEA:24801]
